Protein export - Caldicellulosiruptor saccharolyticus
KEGG pathway csc03060
Organism: Caldicellulosiruptor saccharolyticus (Prokaryotes > Bacteria > other Bacillota > Caldicellulosiruptor)
Projected from a reference pathway through KEGG orthologs, so not all of it need apply to this organism.
Class: Genetic Information Processing > Folding, sorting and degradation

Genes:
Csac_2268: preprotein translocase, SecY subunit [K03076]
Csac_2209: preprotein translocase, SecE subunit [K03073]
Csac_1317: preprotein translocase, SecG subunit [K03075]
Csac_1193: protein-export membrane protein SecD [K03072]
Csac_1194: protein-export membrane protein SecF [K03074]
Csac_0272: preprotein translocase, YajC subunit [K03210]
Csac_2773: 60 kDa inner membrane insertion protein [K03217]
Csac_1325: preprotein translocase, SecA subunit [K03070; EC 7.4.2.8]
Csac_2158: signal recognition particle protein [K03106; EC 3.6.5.4]
ffs (Csac_R0016): SRP RNA; RNA component of signal recognition particle [K01983]
Csac_1622: signal recognition particle-docking protein FtsY [K03110]
Csac_1711: signal peptidase I [K03100; EC 3.4.21.89]
Csac_1927: lipoprotein signal peptidase [K03101; EC 3.4.23.36]
Csac_0478: lipoprotein signal peptidase [K03101; EC 3.4.23.36]
